# Nucleotide excision repair - Meyerozyma guilliermondii
KEGG pathway pgu03420
Organism: Meyerozyma guilliermondii (Eukaryotes > Fungi > Ascomycetes > Pichiomycetes)
The steps and any description are KEGG's general ones. This genome's genes are matched to them by orthology.
Class: Genetic Information Processing > Replication and repair

[Genes]
- PGUG_02378: hypothetical protein [K03657; EC 5.6.2.4]
- PGUG_04159: hypothetical protein [K10609]
- PGUG_01339: hypothetical protein [K10838]
- PGUG_03162: hypothetical protein [K10839]
- PGUG_00690: hypothetical protein [K10570]
- PGUG_03649: hypothetical protein [K10841]
- PGUG_01105: hypothetical protein [K03006; EC 2.7.7.6]
- PGUG_02833: similar to DNA-dependent RNA polymerase II [K03010; EC 2.7.7.6]
- PGUG_05395: hypothetical protein [K03011]
- PGUG_01460: hypothetical protein [K03012]
- PGUG_02765: DNA-directed RNA polymerases II 24 kDa polypeptide [K03013]
- PGUG_05425: hypothetical protein [K03014]
- PGUG_02831: similar to RNA polymerase II subunit 7 [K03015]
- PGUG_01872: similar to 16-kDa RNA polymerase subunit [K03016]
- PGUG_00445: hypothetical protein [K03017]
- PGUG_04052: hypothetical protein [K03007]
- PGUG_04989: hypothetical protein [K03009]
- PGUG_02490: hypothetical protein [K02202; EC 2.7.11.22, 2.7.11.23]
- PGUG_03680: hypothetical protein [K10842]
- PGUG_04108: hypothetical protein [K06634]
- PGUG_05450: similar to DNA helicase [K10843; EC 5.6.2.4]
- PGUG_04303: hypothetical protein [K10844; EC 5.6.2.3]
- PGUG_05851: hypothetical protein [K10845]
- PGUG_00134: hypothetical protein [K03141]
- PGUG_04942: hypothetical protein [K03142]
- PGUG_03796: hypothetical protein [K03143]
- PGUG_04095: hypothetical protein [K03144]
- PGUG_02523: hypothetical protein [K10846]
- PGUG_04669: hypothetical protein [K10847]
- PGUG_02074: hypothetical protein [K07466]
- PGUG_00452: hypothetical protein [K10739]
- PGUG_01764: hypothetical protein [K10740]
- PGUG_01499: hypothetical protein [K10848; EC 3.1.-.-]
- PGUG_05154: hypothetical protein [K10849]
- PGUG_00067: similar to DNA polymerase III [K02327; EC 2.7.7.7]
- PGUG_03039: hypothetical protein [K02328]
- PGUG_05544: hypothetical protein [K03504]
- PGUG_01613: hypothetical protein [K02324; EC 2.7.7.7]
- PGUG_00120: hypothetical protein [K02325; EC 2.7.7.7]
- PGUG_02713: hypothetical protein [K02326; EC 2.7.7.7]
- PGUG_00764: hypothetical protein [K03506; EC 2.7.7.7]
- PGUG_05238: hypothetical protein [K04802]
- PGUG_00991: hypothetical protein [K10754]
- PGUG_01103: similar to DNA binding ATPase [K10755]
- PGUG_04183: hypothetical protein [K10755]
- PGUG_05207: hypothetical protein [K10756]
- PGUG_02820: hypothetical protein [K10756]
- PGUG_03526: hypothetical protein [K10747; EC 6.5.1.1, 6.5.1.6, 6.5.1.7]
